Organism: Daucus carota
Source: MapMan bin assignment (PLAZA 5.0)

Genes assigned to this bin (23):
DCAR_002578, DCAR_002579, DCAR_002580, DCAR_002586, DCAR_007955, DCAR_030368, DCAR_030369, DCAR_030965, DCAR_023156, DCAR_007953, DCAR_030372, DCAR_030356, DCAR_007957, DCAR_023496, DCAR_011014, DCAR_007954, DCAR_011013, DCAR_007956, DCAR_002587, DCAR_026872, DCAR_006601, DCAR_030966, DCAR_026746

MapMan bin: Enzyme classification > EC_2 transferases > EC_2.8 transferase transferring sulfur-containing group
Identifier: 50.2.8
Parent bin: Enzyme classification > EC_2 transferases
